Organism: Zonotrichia albicollis. Proteins placed by automatic annotation (unreviewed entries).

Member: diacylglycerol kinase (ATP) (EC 2.7.1.107). Genes: DGKH (A0A8D2M1T7), DGKQ (A0A8D2M5V4), DGKD (A0A8D2MW37), LOC102071722 (A0A8D2N260)
  a 1,2-diacyl-sn-glycerol + ATP = a 1,2-diacyl-sn-glycero-3-phosphate + ADP + H(+) [RHEA:10272]
  1,2-di-(9Z-octadecenoyl)-sn-glycerol + ATP = 1,2-di-(9Z-octadecenoyl)-sn-glycero-3-phosphate + ADP + H(+) [RHEA:40327]
Member: diacylglycerol kinase (ATP) (EC 2.7.1.107). Genes: DGKI (A0A8D2N8C7)
  a 1,2-diacyl-sn-glycerol + ATP = a 1,2-diacyl-sn-glycero-3-phosphate + ADP + H(+) [RHEA:10272]
  1,2-di-(9Z-octadecenoyl)-sn-glycerol + ATP = 1,2-di-(9Z-octadecenoyl)-sn-glycero-3-phosphate + ADP + H(+) [RHEA:40327]
  1-octadecanoyl-2-(5Z,8Z,11Z,14Z-eicosatetraenoyl)-sn-glycerol + ATP = 1-octadecanoyl-2-(5Z,8Z,11Z,14Z-eicosatetraenoyl)-sn-glycero-3-phosphate + ADP + H(+) [RHEA:40323]
Member: diacylglycerol kinase (ATP) (EC 2.7.1.107). Genes: DGKB (A0A8D2MUL6)
  a 1,2-diacyl-sn-glycerol + ATP = a 1,2-diacyl-sn-glycero-3-phosphate + ADP + H(+) [RHEA:10272]
  1,2-di-(9Z-octadecenoyl)-sn-glycerol + ATP = 1,2-di-(9Z-octadecenoyl)-sn-glycero-3-phosphate + ADP + H(+) [RHEA:40327]
  1-octadecanoyl-2-(5Z,8Z,11Z,14Z-eicosatetraenoyl)-sn-glycerol + ATP = 1-octadecanoyl-2-(5Z,8Z,11Z,14Z-eicosatetraenoyl)-sn-glycero-3-phosphate + ADP + H(+) [RHEA:40323]
  1,2-didecanoyl-sn-glycerol + ATP = 1,2-didecanoyl-sn-glycero-3-phosphate + ADP + H(+) [RHEA:43428]
Member: diacylglycerol kinase (ATP) (EC 2.7.1.107); alkylglycerol kinase (EC 2.7.1.93). Genes: DGKZ (A0A8D2QEE8)
  a 1,2-diacyl-sn-glycerol + ATP = a 1,2-diacyl-sn-glycero-3-phosphate + ADP + H(+) [RHEA:10272]
  1,2-di-(9Z-octadecenoyl)-sn-glycerol + ATP = 1,2-di-(9Z-octadecenoyl)-sn-glycero-3-phosphate + ADP + H(+) [RHEA:40327]
  1-octadecanoyl-2-(5Z,8Z,11Z,14Z-eicosatetraenoyl)-sn-glycerol + ATP = 1-octadecanoyl-2-(5Z,8Z,11Z,14Z-eicosatetraenoyl)-sn-glycero-3-phosphate + ADP + H(+) [RHEA:40323]
  1,2-didecanoyl-sn-glycerol + ATP = 1,2-didecanoyl-sn-glycero-3-phosphate + ADP + H(+) [RHEA:43428]
  1-O-hexadecyl-sn-glycerol + ATP = 1-O-hexadecyl-sn-glycero-3-phosphate + ADP + H(+) [RHEA:41672]
  1-O-hexadecyl-2-acetyl-sn-glycerol + ATP = 1-O-hexadecyl-2-acetyl-sn-glycero-3-phosphate + ADP + H(+) [RHEA:41676]
  1-O-alkyl-2-acyl-sn-glycerol + ATP = 1-O-alkyl-2-acyl-sn-glycero-3-phosphate + ADP + H(+) [RHEA:44072]
  a 1-O-alkyl-sn-glycerol + ATP = a 1-O-alkyl-sn-glycero-3-phosphate + ADP + H(+) [RHEA:16937]
  1-O-hexadecyl-2-(9Z-octadecenoyl)-sn-glycerol + ATP = 1-O-hexadecyl-2-(9Z-octadecenoyl)-sn-glycero-3-phosphate + ADP + H(+) [RHEA:40407]
  1-O-hexadecyl-2-(5Z,8Z,11Z,14Z-eicosatetraenoyl)-sn-glycerol + ATP = 1-O-hexadecyl-2-(5Z,8Z,11Z,14Z-eicosatetraenoyl)-sn-glycero-3-phosphate + ADP + H(+) [RHEA:40403]
  1-hexadecanoyl-2-(9Z-octadecenoyl)-sn-glycerol + ATP = 1-hexadecanoyl-2-(9Z-octadecenoyl)-sn-glycero-3-phosphate + ADP + H(+) [RHEA:43416]
  1-eicosanoyl-2-(5Z,8Z,11Z,14Z)-eicosatetraenoyl-sn-glycerol + ATP = 1-eicosanoyl-2-(5Z,8Z,11Z,14Z)-eicosatetraenoyl-sn-glycero-3-phosphate + ADP + H(+) [RHEA:40331]
  1,2-di-(5Z,8Z,11Z,14Z)-eicosatetraenoyl-sn-glycerol + ATP = 1,2-di-(5Z,8Z,11Z,14Z)-eicosatetraenoyl-sn-glycero-3-phosphate + ADP + H(+) [RHEA:40351]
  1-hexadecanoyl-2-(5Z,8Z,11Z,14Z-eicosatetraenoyl)-sn-glycerol + ATP = 1-hexadecanoyl-2-(5Z,8Z,11Z,14Z-eicosatetraenoyl)-sn-glycero-3-phosphate + ADP + H(+) [RHEA:40335]
  1-(9Z-octadecenoyl)-2-hexadecanoyl-sn-glycerol + ATP = 1-(9Z)-octadecenoyl-2-hexadecanoyl-sn-glycero-3-phosphate + ADP + H(+) [RHEA:43420]
  1-octadecanoyl-2-(9Z-octadecenoyl)-sn-glycerol + ATP = 1-octadecanoyl-2-(9Z-octadecenoyl)-sn-glycero-3-phosphate + ADP + H(+) [RHEA:43424]
  1-octadecanoyl-2-(4Z,7Z,10Z,13Z,16Z,19Z-docosahexaenoyl)-sn-glycerol + ATP = 1-octadecanoyl-2-(4Z,7Z,10Z,13Z,16Z,19Z-docosahexaenoyl)-sn-glycero-3-phosphate + ADP + H(+) [RHEA:40359]
  1,2-ditetradecanoyl-sn-glycerol + ATP = 1,2-ditetradecanoyl-sn-glycero-3-phosphate + ADP + H(+) [RHEA:43444]
Member: diacylglycerol kinase (ATP) (EC 2.7.1.107). Genes: DGKE (A0A8D2QKK4)
  a 1,2-diacyl-sn-glycerol + ATP = a 1,2-diacyl-sn-glycero-3-phosphate + ADP + H(+) [RHEA:10272]
  1,2-di-(9Z-octadecenoyl)-sn-glycerol + ATP = 1,2-di-(9Z-octadecenoyl)-sn-glycero-3-phosphate + ADP + H(+) [RHEA:40327]
  1-octadecanoyl-2-(9Z,12Z)-octadecadienoyl-sn-glycerol + ATP = 1-octadecanoyl-2-(9Z,12Z-octadecadienoyl)-sn-glycero-3-phosphate + ADP + H(+) [RHEA:40339]
  1-eicosanoyl-2-(5Z,8Z,11Z,14Z)-eicosatetraenoyl-sn-glycerol + ATP = 1-eicosanoyl-2-(5Z,8Z,11Z,14Z)-eicosatetraenoyl-sn-glycero-3-phosphate + ADP + H(+) [RHEA:40331]
  1-hexadecanoyl-2-(5Z,8Z,11Z,14Z-eicosatetraenoyl)-sn-glycerol + ATP = 1-hexadecanoyl-2-(5Z,8Z,11Z,14Z-eicosatetraenoyl)-sn-glycero-3-phosphate + ADP + H(+) [RHEA:40335]
  1,2-di-(5Z,8Z,11Z,14Z)-eicosatetraenoyl-sn-glycerol + ATP = 1,2-di-(5Z,8Z,11Z,14Z)-eicosatetraenoyl-sn-glycero-3-phosphate + ADP + H(+) [RHEA:40351]
  1,2-di-(9Z,12Z-octadecadienoyl)-sn-glycerol + ATP = 1,2-di-(9Z,12Z-octadecadienoyl)-sn-glycero-3-phosphate + ADP + H(+) [RHEA:40355]
Member: diacylglycerol kinase (ATP) (EC 2.7.1.107). Genes: DGKD (A0A8D2MXY5), LOC102071722 (A0A8D2N2T8)
  1,2-di-(9Z-octadecenoyl)-sn-glycerol + ATP = 1,2-di-(9Z-octadecenoyl)-sn-glycero-3-phosphate + ADP + H(+) [RHEA:40327]
  a 1,2-diacyl-sn-glycerol + ATP = a 1,2-diacyl-sn-glycero-3-phosphate + ADP + H(+) [RHEA:10272]
Member: diacylglycerol kinase (ATP) (EC 2.7.1.107); acylglycerol kinase (EC 2.7.1.94); ceramide kinase (EC 2.7.1.138). Genes: AGK (A0A8D2N6F6)
  1,2-di-(9Z-octadecenoyl)-sn-glycerol + ATP = 1,2-di-(9Z-octadecenoyl)-sn-glycero-3-phosphate + ADP + H(+) [RHEA:40327]
  a 1,2-diacyl-sn-glycerol + ATP = a 1,2-diacyl-sn-glycero-3-phosphate + ADP + H(+) [RHEA:10272]
  a monoacylglycerol + ATP = a monoacyl-sn-glycero-3-phosphate + ADP + H(+) [RHEA:19293]
  1-(9Z-octadecenoyl)-sn-glycerol + ATP = 1-(9Z-octadecenoyl)-sn-glycero-3-phosphate + ADP + H(+) [RHEA:41079]
  1-hexadecanoyl-sn-glycerol + ATP = 1-hexadecanoyl-sn-glycero-3-phosphate + ADP + H(+) [RHEA:43308]
  N-(hexanoyl)sphing-4-enine + ATP = N-hexanoylsphing-4-enine 1-phosphate + ADP + H(+) [RHEA:43312]
  2-(5Z,8Z,11Z,14Z-eicosatetraenoyl)-glycerol + ATP = 2-(5Z,8Z,11Z,14Z-eicosatetraenoyl)-sn-glycero-3-phosphate + ADP + H(+) [RHEA:43316]
  a 2-acylglycerol + ATP = a 2-acyl-sn-glycerol 3-phosphate + ADP + H(+) [RHEA:39847]
  a 1-acyl-sn-glycerol + ATP = a 1-acyl-sn-glycero-3-phosphate + ADP + H(+) [RHEA:33747]
  1-(5Z,8Z,11Z,14Z-eicosatetraenoyl)-sn-glycerol + ATP = 1-(5Z,8Z,11Z,14Z-eicosatetraenoyl)-sn-glycero-3-phosphate + ADP + H(+) [RHEA:43328]
  an N-acylsphing-4-enine + ATP = an N-acylsphing-4-enine 1-phosphate + ADP + H(+) [RHEA:17929]
Member: diacylglycerol kinase (ATP) (EC 2.7.1.107). Genes: DGKI (A0A8D2N917)
  1,2-di-(9Z-octadecenoyl)-sn-glycerol + ATP = 1,2-di-(9Z-octadecenoyl)-sn-glycero-3-phosphate + ADP + H(+) [RHEA:40327]
  a 1,2-diacyl-sn-glycerol + ATP = a 1,2-diacyl-sn-glycero-3-phosphate + ADP + H(+) [RHEA:10272]
  1-octadecanoyl-2-(5Z,8Z,11Z,14Z-eicosatetraenoyl)-sn-glycerol + ATP = 1-octadecanoyl-2-(5Z,8Z,11Z,14Z-eicosatetraenoyl)-sn-glycero-3-phosphate + ADP + H(+) [RHEA:40323]
Member: diacylglycerol kinase (ATP) (EC 2.7.1.107). Genes: LOC102069287 (A0A8D2MDV0), DGKB (A0A8D2MW63)
  1,2-di-(9Z-octadecenoyl)-sn-glycerol + ATP = 1,2-di-(9Z-octadecenoyl)-sn-glycero-3-phosphate + ADP + H(+) [RHEA:40327]
  a 1,2-diacyl-sn-glycerol + ATP = a 1,2-diacyl-sn-glycero-3-phosphate + ADP + H(+) [RHEA:10272]
  1-octadecanoyl-2-(5Z,8Z,11Z,14Z-eicosatetraenoyl)-sn-glycerol + ATP = 1-octadecanoyl-2-(5Z,8Z,11Z,14Z-eicosatetraenoyl)-sn-glycero-3-phosphate + ADP + H(+) [RHEA:40323]
  1,2-didecanoyl-sn-glycerol + ATP = 1,2-didecanoyl-sn-glycero-3-phosphate + ADP + H(+) [RHEA:43428]
Member: diacylglycerol kinase (ATP) (EC 2.7.1.107); alkylglycerol kinase (EC 2.7.1.93). Genes: DGKZ (A0A8D2QE06)
  1,2-di-(9Z-octadecenoyl)-sn-glycerol + ATP = 1,2-di-(9Z-octadecenoyl)-sn-glycero-3-phosphate + ADP + H(+) [RHEA:40327]
  a 1,2-diacyl-sn-glycerol + ATP = a 1,2-diacyl-sn-glycero-3-phosphate + ADP + H(+) [RHEA:10272]
  1-octadecanoyl-2-(5Z,8Z,11Z,14Z-eicosatetraenoyl)-sn-glycerol + ATP = 1-octadecanoyl-2-(5Z,8Z,11Z,14Z-eicosatetraenoyl)-sn-glycero-3-phosphate + ADP + H(+) [RHEA:40323]
  1,2-didecanoyl-sn-glycerol + ATP = 1,2-didecanoyl-sn-glycero-3-phosphate + ADP + H(+) [RHEA:43428]
  a 1-O-alkyl-sn-glycerol + ATP = a 1-O-alkyl-sn-glycero-3-phosphate + ADP + H(+) [RHEA:16937]
  1-O-alkyl-2-acyl-sn-glycerol + ATP = 1-O-alkyl-2-acyl-sn-glycero-3-phosphate + ADP + H(+) [RHEA:44072]
  1-O-hexadecyl-sn-glycerol + ATP = 1-O-hexadecyl-sn-glycero-3-phosphate + ADP + H(+) [RHEA:41672]
  1-O-hexadecyl-2-acetyl-sn-glycerol + ATP = 1-O-hexadecyl-2-acetyl-sn-glycero-3-phosphate + ADP + H(+) [RHEA:41676]
  1-O-hexadecyl-2-(5Z,8Z,11Z,14Z-eicosatetraenoyl)-sn-glycerol + ATP = 1-O-hexadecyl-2-(5Z,8Z,11Z,14Z-eicosatetraenoyl)-sn-glycero-3-phosphate + ADP + H(+) [RHEA:40403]
  1-hexadecanoyl-2-(9Z-octadecenoyl)-sn-glycerol + ATP = 1-hexadecanoyl-2-(9Z-octadecenoyl)-sn-glycero-3-phosphate + ADP + H(+) [RHEA:43416]
  1-O-hexadecyl-2-(9Z-octadecenoyl)-sn-glycerol + ATP = 1-O-hexadecyl-2-(9Z-octadecenoyl)-sn-glycero-3-phosphate + ADP + H(+) [RHEA:40407]
  1-hexadecanoyl-2-(5Z,8Z,11Z,14Z-eicosatetraenoyl)-sn-glycerol + ATP = 1-hexadecanoyl-2-(5Z,8Z,11Z,14Z-eicosatetraenoyl)-sn-glycero-3-phosphate + ADP + H(+) [RHEA:40335]
  1,2-di-(5Z,8Z,11Z,14Z)-eicosatetraenoyl-sn-glycerol + ATP = 1,2-di-(5Z,8Z,11Z,14Z)-eicosatetraenoyl-sn-glycero-3-phosphate + ADP + H(+) [RHEA:40351]
  1-eicosanoyl-2-(5Z,8Z,11Z,14Z)-eicosatetraenoyl-sn-glycerol + ATP = 1-eicosanoyl-2-(5Z,8Z,11Z,14Z)-eicosatetraenoyl-sn-glycero-3-phosphate + ADP + H(+) [RHEA:40331]
  1-(9Z-octadecenoyl)-2-hexadecanoyl-sn-glycerol + ATP = 1-(9Z)-octadecenoyl-2-hexadecanoyl-sn-glycero-3-phosphate + ADP + H(+) [RHEA:43420]
  1-octadecanoyl-2-(9Z-octadecenoyl)-sn-glycerol + ATP = 1-octadecanoyl-2-(9Z-octadecenoyl)-sn-glycero-3-phosphate + ADP + H(+) [RHEA:43424]
  1,2-ditetradecanoyl-sn-glycerol + ATP = 1,2-ditetradecanoyl-sn-glycero-3-phosphate + ADP + H(+) [RHEA:43444]
  1-octadecanoyl-2-(4Z,7Z,10Z,13Z,16Z,19Z-docosahexaenoyl)-sn-glycerol + ATP = 1-octadecanoyl-2-(4Z,7Z,10Z,13Z,16Z,19Z-docosahexaenoyl)-sn-glycero-3-phosphate + ADP + H(+) [RHEA:40359]
Member: diacylglycerol kinase (ATP) (EC 2.7.1.107); alkylglycerol kinase (EC 2.7.1.93). Genes: DGKQ (A0A8D2M5W2)
  1,2-di-(9Z-octadecenoyl)-sn-glycerol + ATP = 1,2-di-(9Z-octadecenoyl)-sn-glycero-3-phosphate + ADP + H(+) [RHEA:40327]
  a 1,2-diacyl-sn-glycerol + ATP = a 1,2-diacyl-sn-glycero-3-phosphate + ADP + H(+) [RHEA:10272]
  1-octadecanoyl-2-(5Z,8Z,11Z,14Z-eicosatetraenoyl)-sn-glycerol + ATP = 1-octadecanoyl-2-(5Z,8Z,11Z,14Z-eicosatetraenoyl)-sn-glycero-3-phosphate + ADP + H(+) [RHEA:40323]
  1-O-alkyl-2-acyl-sn-glycerol + ATP = 1-O-alkyl-2-acyl-sn-glycero-3-phosphate + ADP + H(+) [RHEA:44072]
  1-O-hexadecyl-2-acetyl-sn-glycerol + ATP = 1-O-hexadecyl-2-acetyl-sn-glycero-3-phosphate + ADP + H(+) [RHEA:41676]
  a 1-O-alkyl-sn-glycerol + ATP = a 1-O-alkyl-sn-glycero-3-phosphate + ADP + H(+) [RHEA:16937]
  1-O-hexadecyl-sn-glycerol + ATP = 1-O-hexadecyl-sn-glycero-3-phosphate + ADP + H(+) [RHEA:41672]
Member: diacylglycerol kinase (ATP) (EC 2.7.1.107). Genes: DGKE (A0A8D2QK08)
  1,2-di-(9Z-octadecenoyl)-sn-glycerol + ATP = 1,2-di-(9Z-octadecenoyl)-sn-glycero-3-phosphate + ADP + H(+) [RHEA:40327]
  a 1,2-diacyl-sn-glycerol + ATP = a 1,2-diacyl-sn-glycero-3-phosphate + ADP + H(+) [RHEA:10272]
  1-octadecanoyl-2-(9Z,12Z)-octadecadienoyl-sn-glycerol + ATP = 1-octadecanoyl-2-(9Z,12Z-octadecadienoyl)-sn-glycero-3-phosphate + ADP + H(+) [RHEA:40339]
  1,2-di-(5Z,8Z,11Z,14Z)-eicosatetraenoyl-sn-glycerol + ATP = 1,2-di-(5Z,8Z,11Z,14Z)-eicosatetraenoyl-sn-glycero-3-phosphate + ADP + H(+) [RHEA:40351]
  1-hexadecanoyl-2-(5Z,8Z,11Z,14Z-eicosatetraenoyl)-sn-glycerol + ATP = 1-hexadecanoyl-2-(5Z,8Z,11Z,14Z-eicosatetraenoyl)-sn-glycero-3-phosphate + ADP + H(+) [RHEA:40335]
  1-eicosanoyl-2-(5Z,8Z,11Z,14Z)-eicosatetraenoyl-sn-glycerol + ATP = 1-eicosanoyl-2-(5Z,8Z,11Z,14Z)-eicosatetraenoyl-sn-glycero-3-phosphate + ADP + H(+) [RHEA:40331]
  1,2-di-(9Z,12Z-octadecadienoyl)-sn-glycerol + ATP = 1,2-di-(9Z,12Z-octadecadienoyl)-sn-glycero-3-phosphate + ADP + H(+) [RHEA:40355]

Pathway: glycerolipid metabolism (lipid metabolism) in Zonotrichia albicollis.
